A KEGG organism pathway
Organism: Lupinus angustifolius (narrow-leaved blue lupine) (Eukaryotes > Plants > Eudicots > Pea family)
Genes are placed on KEGG's reference pathway by orthology. The organism may not use every step.

Reaction sequence 1:
(1) Phosphoenolpyruvate => Oxaloacetate. Orthophosphate + Oxaloacetate <=> H2O + Phosphoenolpyruvate + CO2 (R00345, EC 4.1.1.31). Catalysed by phosphoenolpyruvate carboxylase: 109351866, 109351938, 109357617, 109345927, 109355083, 109325302, 109334133, 109348106, 109336179.
(2) Oxaloacetate <=> (S)-Malate. (S)-Malate + NADP+ <=> Oxaloacetate + NADPH + H+ (R00343, EC 1.1.1.82). Catalysed by malate dehydrogenase (NADP+): 109335149, 109346097.
(3) (S)-Malate <=> Pyruvate + CO2. (S)-Malate + NADP+ <=> Pyruvate + CO2 + NADPH + H+ (R00216, EC 1.1.1.40). Catalysed by malate dehydrogenase (oxaloacetate-decarboxylating)(NADP+): 109341598, 109331734, 109344226, 109337747, 109342877, 109358640, 109326793, 109349823.
(4) Pyruvate <=> Phosphoenolpyruvate. ATP + Pyruvate + Orthophosphate <=> AMP + Phosphoenolpyruvate + Diphosphate (R00206, EC 2.7.9.1). Catalysed by pyruvate, orthophosphate dikinase: 109343458.

Reaction sequence 2:
(1) Pyruvate + Thiamin diphosphate => 2-(alpha-Hydroxyethyl)thiamine diphosphate. Pyruvate + Thiamin diphosphate <=> 2-(alpha-Hydroxyethyl)thiamine diphosphate + CO2 (R00014, EC 1.2.4.1). Catalysed by pyruvate dehydrogenase E1 component subunit alpha: 109338412, 109360637, 109331926, 109333069, 109349233; pyruvate dehydrogenase E1 component subunit beta: 109359877, 109330207, 109349779, 109338140, 109362719.
(2) 2-(alpha-Hydroxyethyl)thiamine diphosphate + Enzyme N6-(lipoyl)lysine <=> [Dihydrolipoyllysine-residue acetyltransferase] S-acetyldihydrolipoyllysine + Thiamin diphosphate (R03270, EC 1.2.4.1). Catalysed by pyruvate dehydrogenase E1 component subunit alpha: 109338412, 109360637, 109331926, 109333069, 109349233; pyruvate dehydrogenase E1 component subunit beta: 109359877, 109330207, 109349779, 109338140, 109362719.
(3) [Dihydrolipoyllysine-residue acetyltransferase] S-acetyldihydrolipoyllysine <=> Acetyl-CoA + Enzyme N6-(dihydrolipoyl)lysine. Acetyl-CoA + Enzyme N6-(dihydrolipoyl)lysine <=> CoA + [Dihydrolipoyllysine-residue acetyltransferase] S-acetyldihydrolipoyllysine (R02569, EC 2.3.1.12). Catalysed by pyruvate dehydrogenase E2 component (dihydrolipoyllysine-residue acetyltransferase): 109360963, 109360965, 109347871, 109334152, 109336031, 109337538, 109336395.
Alternative to steps 1-3: Pyruvate => Acetyl-CoA. Pyruvate + CoA + NAD+ <=> Acetyl-CoA + CO2 + NADH + H+ (R00209, EC 1.2.1.104). Catalysed by pyruvate dehydrogenase E1 component subunit alpha: 109338412, 109360637, 109331926, 109333069, 109349233; pyruvate dehydrogenase E1 component subunit beta: 109359877, 109330207, 109349779, 109338140, 109362719; dihydrolipoyl dehydrogenase: 109362779, 109329783, 109362509, 109356808; pyruvate dehydrogenase E2 component (dihydrolipoyllysine-residue acetyltransferase): 109360963, 109360965, 109347871, 109334152, 109336031, 109337538, 109336395.
(4) Enzyme N6-(dihydrolipoyl)lysine <=> Enzyme N6-(lipoyl)lysine. Enzyme N6-(dihydrolipoyl)lysine + NAD+ <=> Enzyme N6-(lipoyl)lysine + NADH + H+ (R07618, EC 1.8.1.4). Catalysed by dihydrolipoyl dehydrogenase: 109362779, 109329783, 109362509, 109356808.

Further reactions:
Oxaloacetate <=> (S)-Malate. (S)-Malate + NAD+ <=> Oxaloacetate + NADH + H+ (R00342, EC 1.1.1.37). Catalysed by malate dehydrogenase: MDH1 (109354253), 109361643, 109352422, 109336136; malate dehydrogenase: 109325790, 109351934, 109362260, 109355090, 109348842, 109333497, 109331358, 109344124.
Phosphoenolpyruvate => Pyruvate. ATP + Pyruvate <=> ADP + Phosphoenolpyruvate (R00200, EC 2.7.1.40). Catalysed by pyruvate kinase: 109346173, 109354492, 109355929, 109338256, 109341014, 109331213, 109328307, 109352275, 109338628, 109325644, 109347247, 109335786, 109348858, 109354611, 109326850, 109333019, 109346076, 109349514, 109331600.
Acetyl phosphate => Acetate. Acetyl phosphate + H2O <=> Acetate + Orthophosphate (R00317, EC 3.6.1.7). Catalysed by acylphosphatase: 109347681, 109347598.
Acetate <=> Acetyl adenylate. ATP + Acetate <=> Diphosphate + Acetyl adenylate (R00316, EC 6.2.1.1). Catalysed by acetyl-CoA synthetase: 109340881, 109340884, 109335386; acetate/butyrate---CoA ligase: 109363067, 109330118.
Acetyl adenylate <=> Acetyl-CoA. Acetyl adenylate + CoA <=> AMP + Acetyl-CoA (R00236, EC 6.2.1.1). Catalysed by acetyl-CoA synthetase: 109340881, 109340884, 109335386; acetate/butyrate---CoA ligase: 109363067, 109330118.
Acetyl-CoA => Acetoacetyl-CoA. 2 Acetyl-CoA <=> CoA + Acetoacetyl-CoA (R00238, EC 2.3.1.9). Catalysed by acetyl-CoA C-acetyltransferase: 109357176, 109341477.
Acetyl-CoA => (S)-Malate. (S)-Malate + CoA <=> Acetyl-CoA + H2O + Glyoxylate (R00472, EC 2.3.3.9). Catalysed by malate synthase: 109361973.
(S)-Malate <=> Pyruvate. (S)-Malate + NAD+ <=> Pyruvate + CO2 + NADH + H+ (R00214, EC 1.1.1.39). Catalysed by malate dehydrogenase (decarboxylating): 109356956, 109362754, 109340825.
Acetyl-CoA => Malonyl-CoA. ATP + Acetyl-CoA + HCO3- <=> ADP + Orthophosphate + Malonyl-CoA (R00742, EC 6.4.1.2). Catalysed by acetyl-CoA carboxylase, biotin carboxylase subunit: 109349875, 109331783; acetyl-CoA carboxylase carboxyl transferase subunit alpha: 109352622, 109360729, 109325212; acetyl-CoA carboxylase biotin carboxyl carrier protein: 109347375, 109346928, 109340925, 109354732; acetyl-CoA carboxylase / biotin carboxylase 1: 109327982, 109326603.
Acetyl-CoA => alpha-Isopropylmalate. alpha-Isopropylmalate + CoA <=> Acetyl-CoA + 3-Methyl-2-oxobutanoic acid + H2O (R01213, EC 2.3.3.13). Catalysed by 2-isopropylmalate synthase: 109359871, 109361262, 109346484.
(R)-Lactate => Pyruvate. (R)-Lactate + 2 Ferricytochrome c <=> Pyruvate + 2 Ferrocytochrome c + 2 H+ (R00197, EC 1.1.2.4). Catalysed by D-lactate dehydrogenase (cytochrome): 109333919.
Oxaloacetate <=> Phosphoenolpyruvate. ATP + Oxaloacetate <=> ADP + Phosphoenolpyruvate + CO2 (R00341, EC 4.1.1.49). Catalysed by phosphoenolpyruvate carboxykinase (ATP): 109330583, 109332315, 109349107, 109350533, 109328764.
Phosphoenolpyruvate => Pyruvate. Nucleoside triphosphate + Pyruvate <=> NDP + Phosphoenolpyruvate (R02320, EC 2.7.1.40). Catalysed by pyruvate kinase: 109346173, 109354492, 109355929, 109338256, 109341014, 109331213, 109328307, 109352275, 109338628, 109325644, 109347247, 109335786, 109348858, 109354611, 109326850, 109333019, 109346076, 109349514, 109331600.
(S)-Malate <=> Fumarate. (S)-Malate <=> Fumarate + H2O (R01082, EC 4.2.1.2). Catalysed by fumarate hydratase, class II: 109354814, 109335258.
(S)-Lactate <=> Pyruvate. (S)-Lactate + NAD+ <=> Pyruvate + NADH + H+ (R00703, EC 1.1.1.27). Catalysed by L-lactate dehydrogenase: 109350048, 109350049.
Ethanol <=> Acetaldehyde. Ethanol + NADP+ <=> Acetaldehyde + NADPH + H+ (R00746, EC 1.1.1.2). Catalysed by alcohol dehydrogenase (NADP+): 109352391, 109338107, 109360811, 109351477, 109330986, 109359420, 109359521, 109352754.
Acetaldehyde <=> Acetate. Acetaldehyde + NAD+ + H2O <=> Acetate + NADH + H+ (R00710, EC 1.2.1.3). Catalysed by aldehyde dehydrogenase (NAD+): 109327179, 109327180, 109333428, 109360260, 109332944, 109343374, 109350163, 109357703, 109337765, 109331610, 109351565, 109362731; aldehyde dehydrogenase family 7 member A1: 109326919.
Ethanol <=> Acetaldehyde. Ethanol + NAD+ <=> Acetaldehyde + NADH + H+ (R00754, EC 1.1.1.1). Catalysed by alcohol dehydrogenase: 109343118, 109359120; S-(hydroxymethyl)glutathione dehydrogenase / alcohol dehydrogenase: 109356795, 109338291, 109360296, 109334552; alcohol dehydrogenase class-P: 109332641, 109344336, 109328454, 109328455, 109337819, 109337825, 109326489, 109326490, 109326491.
(R)-S-Lactoylglutathione => (R)-Lactate. (R)-S-Lactoylglutathione + H2O <=> Glutathione + (R)-Lactate (R01736, EC 3.1.2.6). Catalysed by hydroxyacylglutathione hydrolase: 109351286, 109338223, 109358197, 109351539.
Methylglyoxal => (R)-Lactate. (R)-Lactate <=> Methylglyoxal + H2O (R09796, EC 4.2.1.130). Catalysed by D-lactate dehydratase: 109345164, 109356078.
(R)-S-Lactoylglutathione <=> Methylglyoxal. (R)-S-Lactoylglutathione <=> Glutathione + Methylglyoxal (R02530, EC 4.4.1.5). Catalysed by lactoylglutathione lyase: 109334873, 109351674, 109329868, 109343328, 109341466, 109339293, 109342978, 109336847.

Compounds on the reference map, across all species:
Pyruvate; Acetyl-CoA; Acetate; Oxaloacetate; Succinate; Formate; Thiamin diphosphate; Phosphoenolpyruvate; Malonyl-CoA; Acetaldehyde; Fumarate; (S)-Malate; (S)-Lactate; Acetyl phosphate; (R)-Lactate; Acetoacetyl-CoA; (S)-Lactaldehyde; Ethanol; Methylglyoxal; (R)-Lactaldehyde; (R)-2-Hydroxybutane-1,2,4-tricarboxylate; (R)-2-Ethylmalate; alpha-Isopropylmalate; Acetylenedicarboxylate; (R)-S-Lactoylglutathione; 2-Hydroxyethylenedicarboxylate; 2-(alpha-Hydroxyethyl)thiamine diphosphate; Acetyl adenylate; 2-Propylmalate; Enzyme N6-(lipoyl)lysine; Enzyme N6-(dihydrolipoyl)lysine; [Dihydrolipoyllysine-residue acetyltransferase] S-acetyldihydrolipoyllysine

Name of this pathway: Pyruvate metabolism - Lupinus angustifolius (narrow-leaved blue lupine)
KEGG pathway lang00620
Class: Metabolism > Carbohydrate metabolism

Modules complete in this genome:
C4-dicarboxylic acid cycle, NADP - malic enzyme type (M00172)
CAM (Crassulacean acid metabolism), dark (M00168)
Pyruvate oxidation, pyruvate => acetyl-CoA (M00307)
CAM (Crassulacean acid metabolism), light (M00169)

Related pathways:
Glycolysis / Gluconeogenesis; Citrate cycle (TCA cycle); Fatty acid biosynthesis; Alanine, aspartate and glutamate metabolism; Glycine, serine and threonine metabolism; Valine, leucine and isoleucine biosynthesis; Lysine biosynthesis; Glyoxylate and dicarboxylate metabolism; Propanoate metabolism; Butanoate metabolism; Nicotinate and nicotinamide metabolism
